Glycolysis in Aspergillus versicolor CBS 583.65

Class: Carbohydrate degradation. Proteins placed by automatic annotation (unreviewed entries).

Sub-pathway: D-glyceraldehyde 3-phosphate and glycerone phosphate from D-glucose
Step 1 of 4: hexokinase (EC 2.7.1.1). Genes: ASPVEDRAFT_44063 (A0A1L9PST4)
  a D-hexose + ATP = a D-hexose 6-phosphate + ADP + H(+) [RHEA:22740]
  D-fructose + ATP = D-fructose 6-phosphate + ADP + H(+) [RHEA:16125]
Step 2 of 4: glucose-6-phosphate isomerase (EC 5.3.1.9). Genes: pgi (ASPVEDRAFT_28000, A0A1L9PIS0)
  alpha-D-glucose 6-phosphate = beta-D-fructose 6-phosphate [RHEA:11816]
Step 3 of 4: 6-phosphofructokinase (EC 2.7.1.11). Genes: ASPVEDRAFT_45950 (A0A1L9PYS1)
  beta-D-fructose 6-phosphate + ATP = beta-D-fructose 1,6-bisphosphate + ADP + H(+) [RHEA:16109]
Step 4 of 4: fructose-bisphosphate aldolase (EC 4.1.2.13). Genes: ASPVEDRAFT_123833 (A0A1L9PAB5), ASPVEDRAFT_126299 (A0A1L9PBS2), ASPVEDRAFT_189032 (A0A1L9PFJ0), ASPVEDRAFT_142866 (A0A1L9Q2A5), ASPVEDRAFT_66265 (A0A1L9Q347)
  beta-D-fructose 1,6-bisphosphate = D-glyceraldehyde 3-phosphate + dihydroxyacetone phosphate [RHEA:14729]

Sub-pathway: D-glyceraldehyde 3-phosphate from glycerone phosphate
Step 1 of 1: triose-phosphate isomerase (EC 5.3.1.1). Genes: ASPVEDRAFT_209141 (A0A1L9P351), ASPVEDRAFT_52142 (A0A1L9PHZ3)
  D-glyceraldehyde 3-phosphate = dihydroxyacetone phosphate [RHEA:18585]

Sub-pathway: pyruvate from D-glyceraldehyde 3-phosphate
Step 1 of 5: glyceraldehyde-3-phosphate dehydrogenase (NAD(P)(+)) (phosphorylating) (EC 1.2.1.59). Genes: ASPVEDRAFT_60581 (A0A1L9PDP5)
  D-glyceraldehyde 3-phosphate + phosphate + NADP(+) = (2R)-3-phospho-glyceroyl phosphate + NADPH + H(+) [RHEA:10296]
Step 1 of 5: glyceraldehyde-3-phosphate dehydrogenase (phosphorylating) (EC 1.2.1.12); glyceraldehyde-3-phosphate dehydrogenase (NAD(P)(+)) (phosphorylating) (EC 1.2.1.59). Genes: ASPVEDRAFT_45548 (A0A1L9PX98)
  D-glyceraldehyde 3-phosphate + phosphate + NAD(+) = (2R)-3-phospho-glyceroyl phosphate + NADH + H(+) [RHEA:10300]
Step 3 of 5: phosphoglycerate mutase (2,3-diphosphoglycerate-dependent) (EC 5.4.2.11); phosphoglycerate mutase (2,3-diphosphoglycerate-independent) (EC 5.4.2.12). Genes: ASPVEDRAFT_51295 (A0A1L9PEX2)
  (2R)-2-phosphoglycerate = (2R)-3-phosphoglycerate [RHEA:15901]
Step 4 of 5: phosphopyruvate hydratase (EC 4.2.1.11). Genes: ASPVEDRAFT_42462 (A0A1L9PN45)
  (2R)-2-phosphoglycerate = phosphoenolpyruvate + H2O [RHEA:10164]
Step 5 of 5: pyruvate kinase (EC 2.7.1.40). Genes: ASPVEDRAFT_200033 (A0A1L9PXT9)
  pyruvate + ATP = phosphoenolpyruvate + ADP + H(+) [RHEA:18157]

Not placed at a step:
Other members. Genes: ASPVEDRAFT_123850 (A0A1L9PC59), ASPVEDRAFT_44484 (A0A1L9PTT4), ASPVEDRAFT_31772 (A0A1L9PV12)
